Disease: autosomal recessive distal hereditary motor neuronopathy 2
Species: Mus musculus
Database: Rat Genome Database disease ontology annotations
Description: A spinal muscular atrophy characterized by autosomal recessive inheritance of distal muscle weakness and muscle wasting primarily affecting the upper and lower limbswith onset typically in the first decade of life that has material basis in homozygous mutation in the SIGMAR1 gene on chromosome 9p13.
Identifier: DOID:0111065
Synonyms: autosomal recessive distal spinal muscular atrophy 2; dHMNJ; distal hereditary motor neuronopathy, Jerash type; distal hereditary motor neuropathy, autosomal recessive 2; distal hereditary motor neuropathy, Jerash type; distal motor neuropathy, Jerash type
Parent terms: is a autosomal recessive distal hereditary motor neuronopathy
Evidence codes: ISO sequence orthology

Genes annotated directly (1):
- Sigmar1 (sigma non-opioid intracellular receptor 1): ISO from CTD; ISO from OMIM; ISO from ClinVar PMID:21842496
